MapMan bin: Protein modification > lipidation > glycophosphatidylinositol (GPI) anchor addition > GPI transamidase complex > component PIG-K
Species: Saccharum spontaneum
Database: MapMan bin assignment (PLAZA 5.0)
Identifier: 18.3.4.2.1
Parent bin: Protein modification > lipidation > glycophosphatidylinositol (GPI) anchor addition > GPI transamidase complex

Genes assigned to this bin (2):
- Sspon.04G0015520-2B
- Sspon.04G0015520-4D
